Chromatin organisation > nucleosome remodeling > other chromatin remodeling activities > SSO1653-like group > chromatin remodeling factor (Mot1)
Petunia axillaris, MapMan bin assignment (PLAZA 5.0)

Identifier: 12.4.8.2.2
Parent bin: Chromatin organisation > nucleosome remodeling > other chromatin remodeling activities > SSO1653-like group

Genes assigned to this bin (1):
- Peaxi162Scf00213g01724
